A6JU66
Organism: Rattus norvegicus (translated from human by orthology)
Identifier: A6JU66

Regulation collected from pathway and interaction resources:
- A0A0G2JSI8 regulates transcription of A6JU66 [HTRIdb; PMID 20610535]
- Foxp3 regulates transcription of A6JU66 [HTRIdb; PMID 20554955]